Ether lipid biosynthesis in Tychaedon coryphoeus

Class: Glycerolipid metabolism. Proteins placed by automatic annotation (unreviewed entries).

Member: alkylglycerone-phosphate synthase (EC 2.5.1.26). Genes: Agps_1 (CERCOR_R10284, A0A851QGU7), Agps_2 (CERCOR_R10288, A0A851QH41), Agps_0 (CERCOR_R10282, A0A851QLB5)
  a long chain fatty alcohol + a 1-acylglycerone 3-phosphate = a 1-O-alkylglycerone 3-phosphate + a long-chain fatty acid + H(+) [RHEA:36171]
